TCA cycle in Silicimonas algicola KC90

Genome GCF_003970735.1 (Alphaproteobacteria); 13 of 16 orthologous groups present.

- GltA, Citrate synthase (COG0372; EC 2.3.3.16): EF888_RS09045 (WP_109758688.1, 431 aa), EF888_RS12955 (WP_126918572.1, 408 aa)
  oxaloacetate + acetyl-CoA + H2O = citrate + CoA + H(+)
- AcnA, Aconitase A (COG1048; EC 4.2.1.3): EF888_RS11805 (WP_109758399.1, 925 aa)
  citrate = D-threo-isocitrate
- Icd, Isocitrate dehydrogenase (COG0538; EC 1.1.1.42): EF888_RS00090 (WP_109759284.1, 406 aa)
  D-threo-isocitrate + NADP(+) = 2-oxoglutarate + CO2 + NADPH
- IcdM, Isocitrate dehydrogenase (COG2838; EC 1.1.1.42): EF888_RS07605 (WP_109760066.1, 740 aa)
  D-threo-isocitrate + NADP(+) = 2-oxoglutarate + CO2 + NADPH
- LeuB, Isocitrate dehydrogenase (COG0473; EC 1.1.1.42): EF888_RS13830 (WP_109758037.1, 357 aa), EF888_RS19650 (WP_109760442.1, 368 aa)
  D-threo-isocitrate + NADP(+) = 2-oxoglutarate + CO2 + NADPH
- SucA, 2-oxoglutarate dehydrogenase complex, dehydrogenase (E1) component (COG0567; EC 1.2.4.2): EF888_RS18600 (WP_109760933.1, 987 aa)
  N(6)-[(R)-lipoyl]-L-lysyl-[protein] + 2-oxoglutarate + H(+) = N(6)-[(R)-S(8)-succinyldihydrolipoyl]-L-lysyl-[protein] + CO2
- SucD, Succinyl-CoA synthetase, alpha subunit (COG0074; EC 6.2.1.5): EF888_RS14150 (WP_109761270.1, 293 aa), EF888_RS14185 (WP_109760793.1, 292 aa)
  succinate + ATP + CoA = succinyl-CoA + ADP + phosphate
- SucC, Succinyl-CoA synthetase, beta subunit (COG0045; EC 6.2.1.5): EF888_RS14145 (WP_126918581.1, 400 aa), EF888_RS14180 (WP_109760794.1, 391 aa)
  succinate + ATP + CoA = succinyl-CoA + ADP + phosphate
- SdhA, Succinate dehydrogenase, flavoprotein subunit (COG1053; EC 1.3.5.1): EF888_RS13060 (WP_109758175.1, 566 aa), EF888_RS14045 (WP_109757997.1, 463 aa), EF888_RS14670 (WP_109760706.1, 509 aa), EF888_RS18540 (WP_109759395.1, 601 aa)
  a quinone + succinate = fumarate + a quinol
- SdhB/FrdB, Succinate dehydrogenase, Fe-S protein subunit (COG0479; EC 1.3.5.1): EF888_RS18515 (WP_109759400.1, 259 aa)
  a quinone + succinate = fumarate + a quinol
- FumC, Fumarase hydratase, class II (COG0114; EC 4.2.1.2): EF888_RS03600 (WP_109757490.1, 463 aa)
  (S)-malate = fumarate + H2O
- Mdh, Malate dehydrogenase (COG0039; EC 1.1.1.37): EF888_RS18580 (WP_109759673.1, 320 aa)
  (S)-malate + NAD(+) = oxaloacetate + NADH + H(+)
- AllD, Malate dehydrogenase (COG2055; EC 1.1.1.37): EF888_RS03805 (WP_109757524.1, 344 aa), EF888_RS15785 (WP_109759893.1, 335 aa), EF888_RS15995 (WP_109759858.1, 339 aa)
  (S)-malate + NAD(+) = oxaloacetate + NADH + H(+)
Not found in this genome: AcnB (COG1049), TtdA (COG1951), FumA (COG1838)
